Glycerolipid metabolism - Serratia entomophila
KEGG pathway senp00561
Organism: Serratia entomophila (Prokaryotes > Bacteria > Enterobacteria > Serratia)
The steps and any description are KEGG's general ones. This genome's genes are matched to them by orthology.
Only part of this genome's gene assignments is listed here.
Class: Metabolism > Lipid metabolism

Reactions:
  sn-Glycerol 3-phosphate => 1-Acyl-sn-glycerol 3-phosphate. sn-Glycerol 3-phosphate + Acyl-CoA <=> 1-Acyl-sn-glycerol 3-phosphate + CoA (R00851, EC 2.3.1.15). Catalysed by glycerol-3-phosphate O-acyltransferase: plsB (KHA73_21590).
  Glycerol => sn-Glycerol 3-phosphate. ATP + Glycerol <=> ADP + sn-Glycerol 3-phosphate (R00847, EC 2.7.1.30). Catalysed by glycerol kinase: glpK (KHA73_23710).
  Acyl phosphate + sn-Glycerol 3-phosphate => 1-Acyl-sn-glycerol 3-phosphate. Acyl phosphate + sn-Glycerol 3-phosphate <=> 1-Acyl-sn-glycerol 3-phosphate + Orthophosphate (R12241, EC 2.3.1.275). Catalysed by acyl phosphate:glycerol-3-phosphate acyltransferase: plsY (KHA73_20735).
  1,2-Diacyl-sn-glycerol => Phosphatidate. ATP + 1,2-Diacyl-sn-glycerol <=> ADP + Phosphatidate (R02240, EC 2.7.1.107). Catalysed by diacylglycerol kinase (ATP): KHA73_15910.
  Glycerone => Glycerone phosphate. Phosphoenolpyruvate + Glycerone <=> Pyruvate + Glycerone phosphate (R01012, EC 2.7.1.121). Catalysed by phosphoenolpyruvate---glycerone phosphotransferase subunit DhaK: dhaK (KHA73_20665); phosphoenolpyruvate---glycerone phosphotransferase subunit DhaL: dhaL (KHA73_20660); phosphoenolpyruvate---glycerone phosphotransferase subunit DhaM: dhaM (KHA73_20655).
  Glycerol <=> D-Glyceraldehyde. Glycerol + NADP+ <=> D-Glyceraldehyde + NADPH + H+ (R01041, EC 1.1.1.2). Catalysed by alcohol dehydrogenase (NADP+): KHA73_21490.
  Acyl-[acyl-carrier protein] => Acyl phosphate. Acyl-[acyl-carrier protein] + Orthophosphate <=> Acyl phosphate + Acyl-carrier protein (R12240, EC 2.3.1.274). Catalysed by phosphate acyltransferase: plsX (KHA73_09530).
